Biotin biosynthesis in Aquimarina algiphila

Class: Cofactor biosynthesis. Proteins placed by automatic annotation (unreviewed entries).

Sub-pathway: 7,8-diaminononanoate from 8-amino-7-oxononanoate (SAM route)
Step 1 of 1: adenosylmethionine--8-amino-7-oxononanoate transaminase (EC 2.6.1.62). Genes: bioA (FOF46_06220, A0A554VP04)
  (8S)-8-amino-7-oxononanoate + S-adenosyl-L-methionine = S-adenosyl-4-methylsulfanyl-2-oxobutanoate + (7R,8S)-7,8-diammoniononanoate [RHEA:16861]

Sub-pathway: biotin from 7,8-diaminononanoate
Step 1 of 2: dethiobiotin synthase (EC 6.3.3.3). Genes: bioD (FOF46_06225, A0A554VP11)
  (7R,8S)-7,8-diammoniononanoate + CO2 + ATP = (4R,5S)-dethiobiotin + ADP + phosphate + 3 H(+) [RHEA:15805]
Step 2 of 2: biotin synthase (EC 2.8.1.6). Genes: bioB (FOF46_06180, A0A554VP03)
  (4R,5S)-dethiobiotin + (sulfur carrier)-SH + 2 reduced [2Fe-2S]-[ferredoxin] + 2 S-adenosyl-L-methionine = (sulfur carrier)-H + biotin + 2 5'-deoxyadenosine + 2 L-methionine + 2 oxidized [2Fe-2S]-[ferredoxin] [RHEA:22060]
